A KEGG organism pathway
Organism: Luteimicrobium xylanilyticum (Prokaryotes > Bacteria > Actinomycetota > Luteimicrobium)
Derived from the reference map by orthology, which does not show that the pathway is active here.

## Genes
- ppiA (KDY119_03769): Peptidylprolyl isomerase [K03767; EC 5.2.1.8]

Name of this pathway: Viral life cycle - HIV-1 - Luteimicrobium xylanilyticum
KEGG pathway lxl03250
Class: Genetic Information Processing > Information processing in viruses
